Sulfur metabolism - Clostridium beijerinckii NCIMB 8052
KEGG pathway cbe00920
Organism: Clostridium beijerinckii NCIMB 8052 (Prokaryotes > Bacteria > Clostridia > Clostridium)
Derived from the reference map by orthology, which does not show that the pathway is active here.
Class: Metabolism > Energy metabolism

Sulfur is an essential element for life and the metabolism of organic sulfur compounds plays an important role in the global sulfur cycle. Sulfur occurs in various oxidation states ranging from +6 in sulfate to -2 in sulfide (H2S). Sulfate reduction can occur in both an energy consuming assimilatory pathway and an energy producing dissimilatory pathway. The assimilatory pathway, which is found in a wide range of organisms, produces reduced sulfur compounds for the biosynthesis of S-containing amino acids and does not lead to direct excretion of sulfide. In the dissimilatory pathway, which is restricted to obligatory anaerobic bacterial and archaeal lineages, sulfate (or sulfur) is the terminal electron acceptor of the respiratory chain producing large quantities of inorganic sulfide. Both pathways start from the activation of sulfate by reaction with ATP to form adenylyl sulfate (APS). In the assimilatory pathway APS is converted to 3'-phosphoadenylyl sulfate (PAPS) and then reduced to sulfite, and sulfite is further reduced to sulfide by the assimilatory sulfite reductase. In the dissimilatory pathway APS is directly reduced to sulfite, and sulfite is further reduced to sulfide by the dissimilatory sulfite reductase. The capacity for oxidation of sulfur is quite widespread among bacteria and archaea, comprising phototrophs and chemolithoautotrophs. The SOX (sulfur-oxidation) system is a well-known sulfur oxidation pathway and is found in both photosynthetic and non-photosynthetic sulfur-oxidizing bacteria. Green sulfur bacteria and purple sulfur bacteria carry out anoxygenic photosynthesis with reduced sulfur compounds such as sulfide and elemental sulfur, as well as thiosulfate (in some species with the SOX system), as the electron donor for photoautotrophic growth. In some chemolithoautotrophic sulfur oxidizers (such as Thiobacillus denitrificans), it has been suggested that dissimilatory sulfur reduction enzymes operate in the reverse direction, forming a sulfur oxidation pathway from sulfite to APS and then to sulfate.

## Cysteine biosynthesis, serine => cysteine (module M00021, complete in this genome)
1) L-Serine => O-Acetyl-L-serine. L-Serine + Acetyl-CoA <=> O-Acetyl-L-serine + CoA (R00586, EC 2.3.1.30). Catalysed by serine O-acetyltransferase: Cbei_0247, Cbei_0578.
2) O-Acetyl-L-serine + Hydrogen sulfide => L-Cysteine. O-Acetyl-L-serine + Hydrogen sulfide <=> L-Cysteine + Acetate (R00897, EC 2.5.1.47). Catalysed by cysteine synthase: Cbei_4356, Cbei_0577, Cbei_0630.

## Further reactions
- Sulfate <=> Adenylyl sulfate. ATP + Sulfate <=> Diphosphate + Adenylyl sulfate (R00529, EC 2.7.7.4). Catalysed by sulfate adenylyltransferase subunit 1: Cbei_4186; sulfate adenylyltransferase subunit 2: Cbei_4187.
- Sulfite <=> Hydrogen sulfide. Hydrogen sulfide + 3 NADP+ + 3 H2O <=> Sulfite + 3 NADPH + 3 H+ (R00858, EC 1.8.1.2). Catalysed by anaerobic sulfite reductase subunit C: Cbei_0785; anaerobic sulfite reductase subunit A: Cbei_0783; anaerobic sulfite reductase subunit B: Cbei_0784.
- Adenylyl sulfate <=> Sulfite. AMP + Sulfite + FAD <=> Adenylyl sulfate + FADH2 (R08553, EC 1.8.99.2). Catalysed by adenylylsulfate reductase, subunit A: Cbei_4189; adenylylsulfate reductase, subunit B: Cbei_4188.
- Thiosulfate => Tetrathionate. 2 Thiosulfate + Decylubiquinone <=> Tetrathionate + Decylubiquinol (R07177, EC 1.8.5.2). Catalysed by thiosulfate dehydrogenase (quinone) large subunit: Cbei_2968, Cbei_3846.
- 3'-Phosphoadenylyl sulfate => Adenylyl sulfate. 3'-Phosphoadenylyl sulfate + H2O <=> Adenylyl sulfate + Orthophosphate (R00508, EC 3.1.3.7). Catalysed by bifunctional oligoribonuclease and PAP phosphatase NrnA: Cbei_1204.
- Sulfite <=> Hydrogen sulfide. Sulfite + 3 NADH + 3 H+ <=> Hydrogen sulfide + 3 NAD+ + 3 H2O (R10146). Catalysed by anaerobic sulfite reductase subunit C: Cbei_0785; anaerobic sulfite reductase subunit A: Cbei_0783; anaerobic sulfite reductase subunit B: Cbei_0784.
- O-Succinyl-L-homoserine + Hydrogen sulfide => Succinate + L-Homocysteine. O-Succinyl-L-homoserine + Hydrogen sulfide <=> L-Homocysteine + Succinate (R01288, EC 2.5.1.48). Catalysed by cystathionine gamma-synthase: Cbei_0239.
- L-Homoserine => O-Succinyl-L-homoserine. Succinyl-CoA + L-Homoserine <=> CoA + O-Succinyl-L-homoserine (R01777, EC 2.3.1.46). Catalysed by homoserine O-succinyltransferase/O-acetyltransferase: Cbei_1279.

## Other genes on the map
- Cbei_4194: sulfate ABC transporter, periplasmic sulfate-binding protein [K23163]
- Cbei_4193: sulfate ABC transporter, periplasmic sulfate-binding protein [K23163]
- Cbei_4192: sulfate ABC transporter, inner membrane subunit CysT [K02046]
- Cbei_4191: sulfate ABC transporter, inner membrane subunit CysW [K02047]
- Cbei_4190: sulfate ABC transporter, ATPase subunit [K02045; EC 7.3.2.3]
- Cbei_3332: aliphatic sulfonates family ABC transporter, periplsmic ligand-binding protein [K15551]
- Cbei_3333: binding-protein-dependent transport systems inner membrane component [K15552]
- Cbei_3331: ABC transporter related [K10831; EC 7.6.2.7]
- Cbei_0604: NMT1/THI5-like protein [K15553]
- Cbei_0605: binding-protein-dependent transport systems inner membrane component [K15554]
- Cbei_0606: ABC transporter related [K15555; EC 7.6.2.14]

## Modules complete in this genome
- Cysteine biosynthesis, serine => cysteine (M00021)
